Organism: Solanum tuberosum
Source: MapMan bin assignment (PLAZA 5.0)

P-coumaroyl-CoA biosynthesis (22):
- LOC102582220 (F-box/kelch-repeat protein At1g80440-like)
- LOC102600264 (F-box/kelch-repeat protein At1g15670-like)
- LOC102600996 (F-box/kelch-repeat protein At1g80440-like)
- PGSC0003DMG400002561
- LOC102589212 (4-coumarate--CoA ligase 2-like)
- LOC102605661 (phenylalanine ammonia-lyase-like)
- LOC102582549 (F-box/kelch-repeat protein At1g80440-like)
- LOC102596891 (phenylalanine ammonia-lyase 1)
- LOC102581073 (4-coumarate--CoA ligase 2-like)
- PGSC0003DMG400016540
- LOC102584603 (4-coumarate--CoA ligase 2)
- PGSC0003DMG400014223
- LOC102582618 (phenylalanine ammonia-lyase-like)
- LOC107057661 (phenylalanine ammonia-lyase-like)
- LOC102596017 (phenylalanine ammonia-lyase-like)
- LOC102596343 (phenylalanine ammonia-lyase-like)
- PGSC0003DMG402030469
- LOC102604982 (F-box/kelch-repeat protein At1g55270)
- PGSC0003DMG400031365
- LOC102596716 (F-box/kelch-repeat protein At1g55270-like)
- LOC102597781 (phenylalanine ammonia-lyase-like)
- LOC102594991 (4-coumarate--CoA ligase 2-like)

Flavonoid biosynthesis (50):
- ANS (anthocyanidin synthase)
- CHS1A (chalcone synthase 1a)
- CHS2 (chalcone synthase 2)
- DFR (dihydroflavonol 4-reductase)
- F3'5'H (flavonoid 3',5'-hydroxylase)
- F3'H (flavonoid 3'-monooxygenase)
- F3H (flavanone 3 beta-hydroxylase)
- FLS (flavonol synthase)
- LOC102578634 (cytochrome P450 93A2-like)
- LOC102578706 (3-ketoacyl-CoA thiolase 2, peroxisomal)
- LOC102579078 (UDP-glycosyltransferase 89B2-like)
- LOC102579214 (UDP-glycosyltransferase 89A2-like)
- LOC102579535 (UDP-glycosyltransferase 89A2-like)
- LOC102580017 (chalcone synthase 1B-like)
- LOC102580477 (kaempferol 3-O-beta-D-galactosyltransferase-like)
- LOC102580718 (polyphenol oxidase E, chloroplastic-like)
- LOC102582853 (scopoletin glucosyltransferase-like)
- LOC102583517 (scopoletin glucosyltransferase)
- LOC102584161 (scopoletin glucosyltransferase-like)
- LOC102584577 (anthocyanidin reductase)
- LOC102585076 (F-box/kelch-repeat protein At1g23390)
- LOC102586340 (acetyl-CoA carboxylase 1)
- LOC102586757 (2-hydroxyisoflavanone dehydratase-like)
- LOC102588338 (3-hydroxyisobutyryl-CoA hydrolase-like protein 5)
- LOC102589894 (3-ketoacyl-CoA thiolase 2, peroxisomal-like)
- LOC102590425 (chalcone synthase J)
- LOC102590513 (naringenin,2-oxoglutarate 3-dioxygenase-like)
- LOC102592236 (3-hydroxyisobutyryl-CoA hydrolase-like protein 5)
- LOC102595537 (chalcone synthase J)
- LOC102595874 (chalcone synthase J)
- LOC102596746 (2-alkenal reductase (NADP(+)-dependent))
- LOC102598721 (UDP-glycosyltransferase 89B1-like)
- LOC102599059 (UDP-glycosyltransferase 89A2-like)
- LOC102600279 (chalcone synthase B)
- LOC102604390 (2'-deoxymugineic-acid 2'-dioxygenase-like)
- LOC102605087 (chalcone synthase J)
- LOC102605738 (polyphenol oxidase, chloroplastic-like)
- PGSC0003DMG400008633
- PGSC0003DMG400018914
- PGSC0003DMG400018916
- PGSC0003DMG400018917
- PGSC0003DMG400018919
- PGSC0003DMG400018924
- PGSC0003DMG400018925
- PGSC0003DMG400024616
- PGSC0003DMG400025876
- PGSC0003DMG400026895
- PGSC0003DMG400029576
- PGSC0003DMG400044149
- PPO (catechol oxidase B, chloroplastic-like)

Coumarin biosynthesis (1):
- PGSC0003DMG400004283

MapMan bin: Secondary metabolism > phenolics
Identifier: 9.2
Parent bin: Secondary metabolism
Child terms with annotated genes: Secondary metabolism > phenolics > p-coumaroyl-CoA biosynthesis (22); Secondary metabolism > phenolics > flavonoid biosynthesis (50); Secondary metabolism > phenolics > coumarin biosynthesis (1)
